Pathway: Galactose metabolism - Segatella bryantii
KEGG pathway pby00052
Organism: Segatella bryantii (Prokaryotes > Bacteria > Bacteroidota > Segatella)
Derived from the reference map by orthology, which does not show that the pathway is active here.
Only part of this genome's gene assignments is listed here.
Class: Metabolism > Carbohydrate metabolism

UDP-Galf biosynthesis, UDP-Glc => UDP-Galf (module M01004, complete in this genome):
(1) UDP-glucose <=> UDP-alpha-D-galactose (R00291, EC 5.1.3.2). Catalysed by UDP-glucose 4-epimerase: galE (L6471_08650).
(2) UDP-alpha-D-galactose <=> UDP-alpha-D-galactofuranose (R00505, EC 5.4.99.9). Catalysed by UDP-galactopyranose mutase: glf (L6471_10745).

Galactose degradation, Leloir pathway, galactose => alpha-D-glucose-1P (module M00632, partly present):
(1) D-Galactose <=> alpha-D-Galactose (R10619, EC 5.1.3.3). Catalysed by aldose 1-epimerase: L6471_10035, L6471_10050.
(2) alpha-D-Galactose => alpha-D-Galactose 1-phosphate. ATP + alpha-D-Galactose <=> ADP + alpha-D-Galactose 1-phosphate (R01092, EC 2.7.1.6). Catalysed by galactokinase: galK (L6471_10045).
(3) alpha-D-Galactose 1-phosphate + UDP-glucose <=> UDP-alpha-D-galactose + D-Glucose 1-phosphate. Reaction R00955.
(4) UDP-alpha-D-galactose <=> UDP-glucose. Reaction R00291 (galE), as in step 1 of module M01004.

Further reactions:
* D-Tagatose 6-phosphate <=> D-Tagatose 1,6-bisphosphate. D-Tagatose 6-phosphate + ATP <=> D-Tagatose 1,6-bisphosphate + ADP (R03236, EC 2.7.1.11). Catalysed by 6-phosphofructokinase 1: pfkA (L6471_07075).
* D-Tagatose 6-phosphate <=> D-Tagatose 1,6-bisphosphate. CTP + D-Tagatose 6-phosphate <=> CDP + D-Tagatose 1,6-bisphosphate (R03237, EC 2.7.1.11). Catalysed by 6-phosphofructokinase 1: pfkA.
* D-Tagatose 6-phosphate <=> D-Tagatose 1,6-bisphosphate. UTP + D-Tagatose 6-phosphate <=> UDP + D-Tagatose 1,6-bisphosphate (R03238, EC 2.7.1.11). Catalysed by 6-phosphofructokinase 1: pfkA.
* D-Tagatose 6-phosphate <=> D-Tagatose 1,6-bisphosphate. ITP + D-Tagatose 6-phosphate <=> IDP + D-Tagatose 1,6-bisphosphate (R03239, EC 2.7.1.11). Catalysed by 6-phosphofructokinase 1: pfkA.
* D-Galactose <=> D-Tagatose (R13545, EC 5.3.1.4). Catalysed by L-arabinose isomerase: araA (L6471_10070), L6471_11740.
* Lactose => alpha-D-Glucose + D-Galactose. Lactose + H2O <=> alpha-D-Glucose + D-Galactose (R01678, EC 3.2.1.23). Catalysed by beta-galactosidase: L6471_03560, L6471_04395, L6471_04950, L6471_04970, L6471_05045, L6471_08505, L6471_11290.
* alpha-D-Glucose <=> alpha-D-Glucose 6-phosphate. ATP + alpha-D-Glucose <=> ADP + alpha-D-Glucose 6-phosphate (R01786, EC 2.7.1.2). Catalysed by glucokinase: L6471_06250.
* Galactan => D-Galactose. Galactan + H2O <=> D-Galactose + Galactan (R01105, EC 3.2.1.23). Catalysed by beta-galactosidase: L6471_03560, L6471_04395, L6471_04950, L6471_04970, L6471_05045, L6471_08505, L6471_11290; beta-galactosidase: L6471_02610.
* alpha-D-Galactosyl-(1->3)-1D-myo-inositol <=> D-Galactose + myo-Inositol. alpha-D-Galactosyl-(1->3)-1D-myo-inositol + H2O <=> myo-Inositol + D-Galactose (R01194, EC 3.2.1.22). Catalysed by alpha-galactosidase: L6471_05540.
* Raffinose => Sucrose. Raffinose + H2O <=> D-Galactose + Sucrose (R01103, EC 3.2.1.22). Catalysed by alpha-galactosidase: L6471_05540.
* Sucrose => D-Glucose + D-Fructose. Sucrose + H2O <=> D-Fructose + D-Glucose (R00801, EC 3.2.1.26). Catalysed by beta-fructofuranosidase: L6471_03640.
* Raffinose => Melibiose. Raffinose + H2O <=> Melibiose + D-Fructose (R02410, EC 3.2.1.26). Catalysed by beta-fructofuranosidase: L6471_03640.
* Melibiose => D-Galactose + D-Glucose. Melibiose + H2O <=> D-Galactose + D-Glucose (R01101, EC 3.2.1.22). Catalysed by alpha-galactosidase: L6471_05540.
* Stachyose => D-Galactose + Raffinose. Stachyose + H2O <=> Raffinose + D-Galactose (R03634, EC 3.2.1.22). Catalysed by alpha-galactosidase: L6471_05540.
* Stachyose => D-Gal alpha 1->6D-Gal alpha 1->6D-Glucose. Stachyose + H2O <=> D-Gal alpha 1->6D-Gal alpha 1->6D-Glucose + D-Fructose (R03635, EC 3.2.1.26). Catalysed by beta-fructofuranosidase: L6471_03640.
* D-Gal alpha 1->6D-Gal alpha 1->6D-Glucose => Melibiose + D-Galactose. D-Gal alpha 1->6D-Gal alpha 1->6D-Glucose + H2O <=> D-Galactose + Melibiose (R05549, EC 3.2.1.22). Catalysed by alpha-galactosidase: L6471_05540.
* D-Glucose 1-phosphate <=> alpha-D-Glucose 6-phosphate (R00959, EC 5.4.2.2). Catalysed by phosphoglucomutase: L6471_03960, L6471_07445.
* 3-beta-D-Galactosyl-sn-glycerol <=> Glycerol + D-Galactose. 3-beta-D-Galactosyl-sn-glycerol + H2O <=> D-Galactose + Glycerol (R01104, EC 3.2.1.22). Catalysed by alpha-galactosidase: L6471_05540.
* Epimelibiose <=> D-Mannose + D-Galactose. Epimelibiose + H2O <=> D-Mannose + D-Galactose (R01329, EC 3.2.1.22). Catalysed by alpha-galactosidase: L6471_05540.
* Melibiitol <=> D-Sorbitol + D-Galactose. Melibiitol + H2O <=> D-Sorbitol + D-Galactose (R02926, EC 3.2.1.22). Catalysed by alpha-galactosidase: L6471_05540.

Modules complete in this genome:
* UDP-Galf biosynthesis, UDP-Glc => UDP-Galf (M01004)
